Pentose phosphate pathway in Ancylobacter pratisalsi DSM 102029

Genome GCF_010669125.1 (Alphaproteobacteria); 6 of 8 orthologous groups present.

- Zwf, Glucose-6-phosphate dehydrogenase (COG0364; EC 1.1.1.49): G3A50_RS09880 (WP_163075132.1, 512 aa), G3A50_RS10655 (WP_163075265.1, 491 aa)
  D-glucose 6-phosphate + NADP(+) = 6-phospho-D-glucono-1,5-lactone + NADPH + H(+)
- Pgl, 6-phosphogluconolactonase (COG0363; EC 3.1.1.31): G3A50_RS00150 (WP_163073236.1, 247 aa), G3A50_RS10650 (WP_163075264.1, 233 aa)
  6-phospho-D-glucono-1,5-lactone + H2O = 6-phospho-D-gluconate + H(+)
- Rpe, Ribulose-5-phosphate 3-epimerase (COG0036; EC 5.1.3.1): G3A50_RS07750 (WP_163074700.1, 223 aa), G3A50_RS18725 (WP_163076656.1, 228 aa)
  D-ribulose 5-phosphate = D-xylulose 5-phosphate
- RpiA, Ribose 5-phosphate isomerase A (COG0120; EC 5.3.1.6): G3A50_RS03390 (WP_163073948.1, 233 aa)
  aldehydo-D-ribose 5-phosphate = D-ribulose 5-phosphate
- TktA, Transketolase (COG0021; EC 2.2.1.1): G3A50_RS06470 (WP_163074492.1, 663 aa), G3A50_RS07775 (WP_163074705.1, 676 aa)
  D-sedoheptulose 7-phosphate + D-glyceraldehyde 3-phosphate = aldehydo-D-ribose 5-phosphate + D-xylulose 5-phosphate
- TalB, Transaldolase (COG0176; EC 2.2.1.2): G3A50_RS08825 (WP_163074888.1, 323 aa)
  D-sedoheptulose 7-phosphate + D-glyceraldehyde 3-phosphate = D-erythrose 4-phosphate + beta-D-fructose 6-phosphate
Not found in this genome: Gnd (COG0362), RpiB (COG0698)
